Pathway: Terpenoid backbone biosynthesis - Candidatus Profftia lariciata
KEGG pathway plar00900
Organism: Candidatus Profftia lariciata (Prokaryotes > Bacteria > Enterobacteria > Profftia)
The steps and any description are KEGG's general ones. This genome's genes are matched to them by orthology.
Class: Metabolism > Metabolism of terpenoids and polyketides

Terpenoids, also known as isoprenoids, are a large class of natural products consisting of isoprene (C5) units. There are two biosynthetic pathways, the mevalonate pathway and the non-mevalonate pathway or the MEP/DOXP pathway, for the terpenoid building blocks: isopentenyl diphosphate (IPP) and dimethylallyl diphosphate (DMAPP). The action of prenyltransferases then generates higher-order building blocks: geranyl diphosphate (GPP), farsenyl diphosphate (FPP), and geranylgeranyl diphosphate (GGPP), which are the precursors of monoterpenoids (C10), sesquiterpenoids (C15), and diterpenoids (C20), respectively. Condensation of these building blocks gives rise to the precursors of sterols (C30) and carotenoids (C40). The MEP/DOXP pathway is absent in higher animals and fungi, but in green plants the MEP/DOXP and mevalonate pathways co-exist in separate cellular compartments. The MEP/DOXP pathway, operating in the plastids, is responsible for the formation of essential oil monoterpenes and linalyl acetate, some sesquiterpenes, diterpenes, and carotenoids and phytol. The mevalonate pathway, operating in the cytosol, gives rise to triterpenes, sterols, and most sesquiterpenes.

C5 isoprenoid biosynthesis, non-mevalonate pathway (module M00096, partly present):
1. D-Glyceraldehyde 3-phosphate + Pyruvate <=> 1-Deoxy-D-xylulose 5-phosphate. Pyruvate + D-Glyceraldehyde 3-phosphate <=> 1-Deoxy-D-xylulose 5-phosphate + CO2 (R05636, EC 2.2.1.7). Catalysed by 1-deoxy-D-xylulose-5-phosphate synthase: dxs (GII40_00552).
2. 1-Deoxy-D-xylulose 5-phosphate => 2-C-Methyl-D-erythritol 4-phosphate. 2-C-Methyl-D-erythritol 4-phosphate + NADP+ <=> 1-Deoxy-D-xylulose 5-phosphate + NADPH + H+ (R05688, EC 1.1.1.267). Catalysed by 1-deoxy-D-xylulose-5-phosphate reductoisomerase: dxr (GII40_00360).
3. 2-C-Methyl-D-erythritol 4-phosphate => 4-(Cytidine 5'-diphospho)-2-C-methyl-D-erythritol. 2-C-Methyl-D-erythritol 4-phosphate + CTP <=> 4-(Cytidine 5'-diphospho)-2-C-methyl-D-erythritol + Diphosphate (R05633, EC 2.7.7.60). Catalysed by 2-C-methyl-D-erythritol 4-phosphate cytidylyltransferase: ispD (GII40_00294).
4. 4-(Cytidine 5'-diphospho)-2-C-methyl-D-erythritol => 2-Phospho-4-(cytidine 5'-diphospho)-2-C-methyl-D-erythritol. 4-(Cytidine 5'-diphospho)-2-C-methyl-D-erythritol + ATP <=> 2-Phospho-4-(cytidine 5'-diphospho)-2-C-methyl-D-erythritol + ADP (R05634, EC 2.7.1.148). Catalysed by 4-diphosphocytidyl-2-C-methyl-D-erythritol kinase: ispE (GII40_00592).
5. 2-Phospho-4-(cytidine 5'-diphospho)-2-C-methyl-D-erythritol => 2-C-Methyl-D-erythritol 2,4-cyclodiphosphate. 2-Phospho-4-(cytidine 5'-diphospho)-2-C-methyl-D-erythritol <=> 2-C-Methyl-D-erythritol 2,4-cyclodiphosphate + CMP (R05637, EC 4.6.1.12). Catalysed by 2-C-methyl-D-erythritol 2,4-cyclodiphosphate synthase: ispF (GII40_00293).
6. 2-C-Methyl-D-erythritol 2,4-cyclodiphosphate => 1-Hydroxy-2-methyl-2-butenyl 4-diphosphate. 2-C-Methyl-D-erythritol 2,4-cyclodiphosphate + 2 Reduced ferredoxin <=> 1-Hydroxy-2-methyl-2-butenyl 4-diphosphate + H2O + 2 Oxidized ferredoxin (R08689, EC 1.17.7.1). Catalysed by (E)-4-hydroxy-3-methylbut-2-enyl-diphosphate synthase: ispG (GII40_00574). Alternatively: 1-Hydroxy-2-methyl-2-butenyl 4-diphosphate + H2O + Oxidized flavodoxin <=> 2-C-Methyl-D-erythritol 2,4-cyclodiphosphate + Reduced flavodoxin (R10859, EC 1.17.7.3). Catalysed by (E)-4-hydroxy-3-methylbut-2-enyl-diphosphate synthase: ispG.
7. 1-Hydroxy-2-methyl-2-butenyl 4-diphosphate => Isopentenyl diphosphate. 1-Hydroxy-2-methyl-2-butenyl 4-diphosphate + 2 Reduced ferredoxin + 2 H+ <=> Isopentenyl diphosphate + 2 Oxidized ferredoxin + H2O (R05884, EC 1.17.7.4). Catalysed by 4-hydroxy-3-methylbut-2-en-1-yl diphosphate reductase: ispH (GII40_00586).
8. Isopentenyl diphosphate <=> Dimethylallyl diphosphate. Reaction R01123. No gene is listed for this step.

C10-C20 isoprenoid biosynthesis, bacteria (module M00364, partly present):
1. Dimethylallyl diphosphate + Isopentenyl diphosphate => Geranyl diphosphate. Dimethylallyl diphosphate + Isopentenyl diphosphate <=> Diphosphate + Geranyl diphosphate (R01658, EC 2.5.1.1). Catalysed by farnesyl diphosphate synthase: ispA (GII40_00551).
2. Geranyl diphosphate + Isopentenyl diphosphate => trans,trans-Farnesyl diphosphate. Geranyl diphosphate + Isopentenyl diphosphate <=> Diphosphate + trans,trans-Farnesyl diphosphate (R02003, EC 2.5.1.10). Catalysed by farnesyl diphosphate synthase: ispA.
3. trans,trans-Farnesyl diphosphate + Isopentenyl diphosphate => Geranylgeranyl diphosphate. Reaction R02061. No gene is listed for this step.

Further reactions:
* trans-Anhydromevalonate 5-phosphate => Isopentenyl phosphate. trans-Anhydromevalonate 5-phosphate <=> Isopentenyl phosphate + CO2 (R12895, EC 4.1.1.126). Catalysed by flavin prenyltransferase: ubiX (GII40_00564).
* 1-Hydroxy-2-methyl-2-butenyl 4-diphosphate => Dimethylallyl diphosphate. Dimethylallyl diphosphate + 2 Oxidized ferredoxin + H2O <=> 1-Hydroxy-2-methyl-2-butenyl 4-diphosphate + 2 Reduced ferredoxin + 2 H+ (R08210, EC 1.17.7.4). Catalysed by 4-hydroxy-3-methylbut-2-en-1-yl diphosphate reductase: ispH.
* trans,trans-Farnesyl diphosphate => di-trans,poly-cis-Undecaprenyl diphosphate. trans,trans-Farnesyl diphosphate + 8 Isopentenyl diphosphate <=> di-trans,poly-cis-Undecaprenyl diphosphate + 8 Diphosphate (R06447, EC 2.5.1.31). Catalysed by undecaprenyl diphosphate synthase: uppS (GII40_00359).
* trans,trans-Farnesyl diphosphate => all-trans-Octaprenyl diphosphate. trans,trans-Farnesyl diphosphate + 5 Isopentenyl diphosphate <=> all-trans-Octaprenyl diphosphate + 5 Diphosphate (R09248, EC 2.5.1.90). Catalysed by octaprenyl-diphosphate synthase: ispB (GII40_00042).

Compounds on the reference map, across all species:
Pyruvate; Acetyl-CoA; D-Glyceraldehyde 3-phosphate; Isopentenyl diphosphate; Dimethylallyl diphosphate; Acetoacetyl-CoA; Geranyl diphosphate; Geranylgeranyl diphosphate; (S)-3-Hydroxy-3-methylglutaryl-CoA; (R)-Mevalonate; trans,trans-Farnesyl diphosphate; (R)-5-Phosphomevalonate; (2E,6E)-Farnesol; (R)-5-Diphosphomevalonate; all-trans-Hexaprenyl diphosphate; cis-1,4-Polyisoprene; 2-trans,6-trans-Farnesal; all-trans-Nonaprenyl diphosphate; all-trans-Octaprenyl diphosphate; all-trans-Heptaprenyl diphosphate; Protein C-terminal S-farnesyl-L-cysteine; di-trans,poly-cis-Undecaprenyl diphosphate; Protein C-terminal S-farnesyl-L-cysteine methyl ester; Phytyl diphosphate; ditrans,polycis-Polyprenyl diphosphate; Polyprenol; 2-C-Methyl-D-erythritol 4-phosphate; 4-(Cytidine 5'-diphospho)-2-C-methyl-D-erythritol; 2-Phospho-4-(cytidine 5'-diphospho)-2-C-methyl-D-erythritol; 1-Deoxy-D-xylulose 5-phosphate; 2-C-Methyl-D-erythritol 2,4-cyclodiphosphate; 1-Hydroxy-2-methyl-2-butenyl 4-diphosphate; Isoprene; 2-cis,6-trans-Farnesyl diphosphate; all-trans-Decaprenyl diphosphate; trans,octacis-Decaprenyl diphosphate; Farnesylcysteine; 2-cis,6-cis-Farnesyl diphosphate; tritrans,heptacis-Undecaprenyl diphosphate; trans,polycis-Polyprenyl diphosphate; S-Farnesyl protein; trans,trans-Farnesyl phosphate; Isopentenyl phosphate; (R)-Mevalonate 3-phosphate; (R)-Mevalonate 3,5-bisphosphate; trans-Anhydromevalonate 5-phosphate

Related pathways:
* Glycolysis / Gluconeogenesis; Ubiquinone and other terpenoid-quinone biosynthesis; Cysteine and methionine metabolism
